DNA replication in Caulobacter mirabilis

Class: Genetic information processing. Proteins placed by automatic annotation (unreviewed entries).

Member: ribonucleoside-diphosphate reductase (EC 1.17.4.1). Genes: CSW64_18710 (A0A2D2B200), CSW64_18640 (A0A2D2B4F2)
  a 2'-deoxyribonucleoside 5'-diphosphate + [thioredoxin]-disulfide + H2O = a ribonucleoside 5'-diphosphate + [thioredoxin]-dithiol [RHEA:23252]
